# Cell wall organisation > cell wall proteins > hydroxyproline-rich glycoprotein activities > extensin activities > LRR-domain extensin

Organism: Musa acuminata
Source: MapMan bin assignment (PLAZA 5.0)

Genes assigned to this bin (17):
Ma01_g04900, Ma02_g14520, Ma03_g05510, Ma03_g16350, Ma03_g27630, Ma05_g29410, Ma06_g06410, Ma06_g21610, Ma07_g01410, Ma07_g08640, Ma08_g20500, Ma08_g26890, Ma09_g13640, Ma09_g31520, Ma10_g28280, Ma11_g12330, Ma11_g23800

Identifier: 21.4.1.3.2
Parent bin: Cell wall organisation > cell wall proteins > hydroxyproline-rich glycoprotein activities > extensin activities
